Organism: Gossypium raimondii
Source: PlantRegMap
Method: promoter scan with the factor's binding motif, no further support

Genes with the motif in their promoter (340):
Gorai.007G008600, Gorai.012G010200, Gorai.010G072600, Gorai.006G071200, Gorai.006G051900, Gorai.013G019100, Gorai.011G056800, Gorai.008G002700, Gorai.005G268100, Gorai.001G229100, Gorai.004G076100, Gorai.011G028500, Gorai.006G114300, Gorai.011G125200, Gorai.010G112700, Gorai.005G254900, Gorai.010G191600, Gorai.009G201700, Gorai.013G039600, Gorai.009G031200, Gorai.002G059900, Gorai.012G028600, Gorai.010G136900, Gorai.002G056600, Gorai.004G135700,
Gorai.007G057600, Gorai.007G044700, Gorai.009G204300, Gorai.003G140200, Gorai.009G364100, Gorai.008G154800, Gorai.004G120000, Gorai.011G073800, Gorai.011G172900, Gorai.011G287800, Gorai.N027700, Gorai.002G032200, Gorai.007G175400, Gorai.011G220000, Gorai.011G271400, Gorai.009G165100, Gorai.010G126400, Gorai.012G053400, Gorai.010G035700, Gorai.013G076000, Gorai.007G031800, Gorai.012G170400, Gorai.010G015600, Gorai.007G354300, Gorai.013G024100,
Gorai.005G224600, Gorai.003G140800, Gorai.007G174000, Gorai.011G260200, Gorai.012G017500, Gorai.004G131200, Gorai.001G264500, Gorai.010G204300, Gorai.006G071700, Gorai.012G141500, Gorai.001G117800, Gorai.004G119300, Gorai.013G266600, Gorai.007G105300, Gorai.008G214600, Gorai.007G009900, Gorai.004G179700, Gorai.005G244900, Gorai.011G123200, Gorai.011G219700, Gorai.009G183300, Gorai.001G231100, Gorai.003G135800, Gorai.007G313600, Gorai.010G159500,
Gorai.009G093900, Gorai.011G223000, Gorai.005G062800, Gorai.012G059700, Gorai.003G170400, Gorai.002G032000, Gorai.007G135800, Gorai.010G080400, Gorai.004G088300, Gorai.001G148500, Gorai.006G044100, Gorai.001G226200, Gorai.008G192000, Gorai.010G209300, Gorai.010G023800, Gorai.009G228300, Gorai.006G096300, Gorai.002G038800, Gorai.006G114700, Gorai.006G200400, Gorai.011G293000, Gorai.003G135700, Gorai.002G034800, Gorai.007G232300, Gorai.006G118000,
Gorai.007G214600, Gorai.009G426400, Gorai.013G110400, Gorai.011G105100, Gorai.007G290300, Gorai.009G024800, Gorai.013G152300, Gorai.005G186500, Gorai.003G163100, Gorai.007G349300, Gorai.013G245700, Gorai.007G057700, Gorai.003G143200, Gorai.010G227700, Gorai.004G233500, Gorai.005G219900, Gorai.007G196500, Gorai.005G064900, Gorai.004G239600, Gorai.008G030200, Gorai.009G455700, Gorai.008G016500, Gorai.011G292200, Gorai.009G171200, Gorai.006G120000,
Gorai.009G226300, Gorai.011G098700, Gorai.010G240500, Gorai.011G013000, Gorai.011G183800, Gorai.013G123400, Gorai.004G268500, Gorai.007G132400, Gorai.007G028900, Gorai.007G263400, Gorai.008G032200, Gorai.003G134100, Gorai.009G223500, Gorai.007G195300, Gorai.003G079900, Gorai.002G101500, Gorai.006G128000, Gorai.009G178500, Gorai.007G326400, Gorai.007G131100, Gorai.001G257600, Gorai.001G204900, Gorai.005G063200, Gorai.001G200500, Gorai.009G003800,
Gorai.009G405800, Gorai.009G089300, Gorai.008G297100, Gorai.008G220100, Gorai.005G104000, Gorai.007G303400, Gorai.012G024800, Gorai.007G248100, Gorai.008G086400, Gorai.006G131900, Gorai.012G092500, Gorai.002G200600, Gorai.011G029000, Gorai.002G036200, Gorai.002G035800, Gorai.010G150800, Gorai.010G086400, Gorai.005G168400, Gorai.002G186300, Gorai.003G037500, Gorai.005G137200, Gorai.005G163200, Gorai.009G047900, Gorai.008G296800, Gorai.008G262000,
Gorai.007G157500, Gorai.011G207300, Gorai.010G135800, Gorai.004G226800, Gorai.011G096400, Gorai.013G184300, Gorai.013G227000, Gorai.004G003700, Gorai.009G343400, Gorai.008G218000, Gorai.010G205200, Gorai.012G017100, Gorai.009G038700, Gorai.004G288400, Gorai.004G116600, Gorai.010G156800, Gorai.004G046900, Gorai.009G208300, Gorai.006G170000, Gorai.012G059500, Gorai.002G060000, Gorai.007G287500, Gorai.001G167700, Gorai.011G008600, Gorai.013G251500,
Gorai.013G088400, Gorai.002G120200, Gorai.011G219900, Gorai.003G061000, Gorai.001G166700, Gorai.006G074500, Gorai.004G029400, Gorai.013G228700, Gorai.006G243700, Gorai.004G008300, Gorai.013G103800, Gorai.010G188600, Gorai.004G169000, Gorai.012G129700, Gorai.005G009500, Gorai.007G322900, Gorai.013G209300, Gorai.003G050100, Gorai.001G093100, Gorai.007G042300, Gorai.N026000, Gorai.011G219800, Gorai.001G219200, Gorai.003G146700, Gorai.009G062200,
Gorai.011G114200, Gorai.012G142100, Gorai.007G185300, Gorai.001G068800, Gorai.002G080800, Gorai.005G126900, Gorai.011G084300, Gorai.011G020900, Gorai.011G165000, Gorai.008G121500, Gorai.007G311500, Gorai.010G203100, Gorai.011G159400, Gorai.013G248500, Gorai.012G166500, Gorai.009G456000, Gorai.N022700, Gorai.007G095200, Gorai.003G184500, Gorai.003G053000, Gorai.004G291900, Gorai.007G107000, Gorai.012G136800, Gorai.008G078300, Gorai.007G202600,
Gorai.006G228800, Gorai.009G375600, Gorai.007G188000, Gorai.013G184700, Gorai.005G215500, Gorai.007G372600, Gorai.011G182300, Gorai.012G073200, Gorai.003G069400, Gorai.011G214100, Gorai.007G202800, Gorai.008G167600, Gorai.004G132300, Gorai.009G272900, Gorai.013G137400, Gorai.002G188100, Gorai.009G404200, Gorai.010G016600, Gorai.009G103700, Gorai.004G056300, Gorai.009G376600, Gorai.002G154100, Gorai.004G188400, Gorai.011G027000, Gorai.008G185500,
Gorai.011G111300, Gorai.006G193100, Gorai.001G197700, Gorai.009G178200, Gorai.005G064700, Gorai.006G025900, Gorai.008G187300, Gorai.013G146300, Gorai.006G070900, Gorai.001G055500, Gorai.008G261800, Gorai.008G111100, Gorai.013G013100, Gorai.005G053100, Gorai.001G011700, Gorai.005G145600, Gorai.002G013200, Gorai.005G262200, Gorai.001G256600, Gorai.004G032700, Gorai.007G227500, Gorai.007G009200, Gorai.011G218900, Gorai.009G377700, Gorai.009G403000,
Gorai.007G092600, Gorai.009G383900, Gorai.013G239300, Gorai.004G054000, Gorai.008G100000, Gorai.012G023600, Gorai.008G126400, Gorai.006G076100, Gorai.007G079000, Gorai.005G136600, Gorai.001G049300, Gorai.008G231100, Gorai.004G131500, Gorai.009G400200, Gorai.012G002200, Gorai.004G178300, Gorai.013G031700, Gorai.003G180100, Gorai.004G005800, Gorai.004G150900, Gorai.013G164000, Gorai.005G064800, Gorai.005G153800, Gorai.007G140400, Gorai.002G049700,
Gorai.009G393200, Gorai.001G170800, Gorai.006G136300, Gorai.010G193800, Gorai.007G252600, Gorai.011G203600, Gorai.009G162400, Gorai.002G013100, Gorai.013G220900, Gorai.007G260900, Gorai.013G238800, Gorai.008G223300, Gorai.013G247700, Gorai.001G109400, Gorai.006G040300

Regulon: Gorai.008G026300 targets
